SYT1: predicted functional interactions
Reactome functional interaction network. Organism: Homo sapiens.

- SYT1 has a predicted functional interaction (classifier score) with CACNB3 (0.91), CACNB4 (0.91), FGF1 (0.93), NAPB (0.91), SV2B (0.91), SYT2 (0.93), SYT5 (0.88).